# Inositol phosphate metabolism - Georhizobium profundi
KEGG pathway abaw00562
Organism: Georhizobium profundi (Prokaryotes > Bacteria > Alphaproteobacteria > Georhizobium)
Derived from the reference map by orthology, which does not show that the pathway is active here.
Class: Metabolism > Carbohydrate metabolism

Reactions
  1D-myo-Inositol 3-phosphate => myo-Inositol. 1D-myo-Inositol 3-phosphate + H2O <=> myo-Inositol + Orthophosphate (R01187, EC 3.1.3.25). Catalysed by myo-inositol-1(or 4)-monophosphatase: D5400_06165, D5400_18910, D5400_19470.
  Inositol 1-phosphate => myo-Inositol. Inositol 1-phosphate + H2O <=> myo-Inositol + Orthophosphate (R01185, EC 3.1.3.25). Catalysed by myo-inositol-1(or 4)-monophosphatase: D5400_06165, D5400_18910, D5400_19470.
  3-Oxopropanoate => Acetyl-CoA. 3-Oxopropanoate + CoA + NAD+ <=> Acetyl-CoA + CO2 + NADH + H+ (R00705, EC 1.2.1.18, 1.2.1.27). Catalysed by malonate-semialdehyde dehydrogenase (acetylating) / methylmalonate-semialdehyde dehydrogenase: D5400_13055.
  3-Oxopropanoate => Acetyl-CoA. 3-Oxopropanoate + CoA + NADP+ <=> Acetyl-CoA + CO2 + NADPH + H+ (R00706, EC 1.2.1.18). Catalysed by malonate-semialdehyde dehydrogenase (acetylating) / methylmalonate-semialdehyde dehydrogenase: D5400_13055.
  Glycerone phosphate => D-Glyceraldehyde 3-phosphate. D-Glyceraldehyde 3-phosphate <=> Glycerone phosphate (R01015, EC 5.3.1.1). Catalysed by triosephosphate isomerase (TIM): D5400_13475.
  myo-Inositol 4-phosphate => myo-Inositol. myo-Inositol 4-phosphate + H2O <=> myo-Inositol + Orthophosphate (R01186, EC 3.1.3.25). Catalysed by myo-inositol-1(or 4)-monophosphatase: D5400_06165, D5400_18910, D5400_19470.
